Methylglyoxal Metabolism in Paenibacillus wynnii DSM 18334
Subsystem of EMBL GEMs Paenibacillus wynnii DSM 18334, a genome-scale metabolic model of Paenibacillus wynnii DSM 18334. It holds 4 reactions and 9 genes.
The model file names no subsystems; reactions are grouped by the subsystem or pathway that their identifiers have in BiGG, VMH, KEGG or MetaCyc, so a group may be only a fragment of its pathway.

1. Hydroxyacylglutathione hydrolase, EC 3.1.2.6
   H2O + (R)-S-Lactoylglutathione => Reduced glutathione + H+ + D-Lactate  (cytosol)
   Genes: WP_036647768.1 or WP_036655342.1

2. Methylglyoxal synthase, EC 4.2.3.3
   Dihydroxyacetone phosphate => Methylglyoxal + Phosphate  (cytosol)
   Genes: WP_036650334.1 or WP_036657109.1 (can also be spontaneous)

3. Aldose reductase (methylglyoxal), EC 1.1.1.-
   H+ + Methylglyoxal + NADPH => Acetol + NADP+  (cytosol)
   Genes: WP_036649772.1 or WP_036655696.1 or WP_036656772.1 or WP_084146585.1

4. D-Lactaldehyde:NAD+ 1-oxidoreductase, EC 1.1.1.79
   H+ + Methylglyoxal + NADH => D-Lactaldehyde + NAD+  (cytosol)
   Genes: WP_036653919.1